# Coenzyme metabolism > iron-sulfur cluster assembly machinery > mitochondrial ISC system > export machinery

Organism: Lupinus albus
Source: MapMan bin assignment (PLAZA 5.0)

Coenzyme metabolism > iron-sulfur cluster assembly machinery > mitochondrial ISC system > export machinery > transport protein (ATM) (2):
- Lalb_Chr04g0251601
- Lalb_Chr17g0345721

Coenzyme metabolism > iron-sulfur cluster assembly machinery > mitochondrial ISC system > export machinery > sulfhydryl oxidase (ERV1) (1):
Lalb_Chr24g0402091

Identifier: 7.11.2.3
Parent bin: Coenzyme metabolism > iron-sulfur cluster assembly machinery > mitochondrial ISC system
Child terms with annotated genes: Coenzyme metabolism > iron-sulfur cluster assembly machinery > mitochondrial ISC system > export machinery > transport protein (ATM) (2); Coenzyme metabolism > iron-sulfur cluster assembly machinery > mitochondrial ISC system > export machinery > sulfhydryl oxidase (ERV1) (1)
